MapMan bin: Multi-process regulation > Rop-GTPase regulatory system > GTPase interactive protein kinase (NCRK)
Species: Oryza alta
Database: MapMan bin assignment (PLAZA 5.0)
Identifier: 27.4.6
Parent bin: Multi-process regulation > Rop-GTPase regulatory system

Genes assigned to this bin (2):
- GWHGAZTO016197
- GWHGAZTO067978
